# Cell division > mitochondrion/peroxisome binary fission

Organism: Beta vulgaris subsp. vulgaris
Source: MapMan bin assignment (MapMan store resource 534)

Cell division > mitochondrion/peroxisome binary fission > dynamin-like protein (DRP3) (3):
- bv2_044820_qpri
- bv6_134060_msid
- bv9_221380_fxzg

Cell division > mitochondrion/peroxisome binary fission > DRP3-recruiting factor (FIS1) (1):
bv3_062540_eapt

Cell division > mitochondrion/peroxisome binary fission > fission factor (PMD) (1):
bv4_094740_wpfg

Cell division > mitochondrion/peroxisome binary fission > regulatory GTPase (MIRO) (1):
- bv4_081560_rjnz

Cell division > mitochondrion/peroxisome binary fission > mitochondrion fission (2):
bv7_170760_soum, bv2_029530_haur

Cell division > mitochondrion/peroxisome binary fission > peroxisome fission (4):
- bv7_158030_sxpk
- bv9_218040_umxe
- bv1_020130_eqxy
- bv2_044740_efmk

Identifier: 13.6
Parent bin: Cell division
Child terms with annotated genes: Cell division > mitochondrion/peroxisome binary fission > dynamin-like protein (DRP3) (3); Cell division > mitochondrion/peroxisome binary fission > DRP3-recruiting factor (FIS1) (1); Cell division > mitochondrion/peroxisome binary fission > fission factor (PMD) (1); Cell division > mitochondrion/peroxisome binary fission > regulatory GTPase (MIRO) (1); Cell division > mitochondrion/peroxisome binary fission > mitochondrion fission (2); Cell division > mitochondrion/peroxisome binary fission > peroxisome fission (4)
